Pentose phosphate pathway in Anopheles christyi

Class: Carbohydrate degradation. Proteins placed by automatic annotation (unreviewed entries).

Sub-pathway: D-ribose 5-phosphate from D-ribulose 5-phosphate (non-oxidative stage)
Step 1 of 1: ribose-5-phosphate isomerase (EC 5.3.1.6). Genes: ACHR002834 (A0A182JWF2)
  aldehydo-D-ribose 5-phosphate = D-ribulose 5-phosphate [RHEA:14657]

Sub-pathway: D-glyceraldehyde 3-phosphate and beta-D-fructose 6-phosphate from D-ribose 5-phosphate and D-xylulose 5-phosphate (non-oxidative stage)
Step 2 of 3: transaldolase (EC 2.2.1.2). Genes: ACHR003370 (A0A182JXY8)
  D-sedoheptulose 7-phosphate + D-glyceraldehyde 3-phosphate = D-erythrose 4-phosphate + beta-D-fructose 6-phosphate [RHEA:17053]

Sub-pathway: D-ribulose 5-phosphate from D-glucose 6-phosphate (oxidative stage)
Step 2 of 3: 6-phosphogluconolactonase (EC 3.1.1.31). Genes: ACHR003678 (A0A182JYU6)
  6-phospho-D-glucono-1,5-lactone + H2O = 6-phospho-D-gluconate + H(+) [RHEA:12556]
Step 3 of 3: phosphogluconate dehydrogenase (NADP(+)-dependent, decarboxylating) (EC 1.1.1.44). Genes: ACHR006387 (A0A182K6K2)
  6-phospho-D-gluconate + NADP(+) = D-ribulose 5-phosphate + CO2 + NADPH [RHEA:10116]
